Organism: Rhinopithecus roxellana. Proteins placed by automatic annotation (unreviewed entries).

Sub-pathway: UDP-alpha-D-xylose from UDP-alpha-D-glucuronate
Step 1 of 1: UDP-glucuronate decarboxylase (EC 4.1.1.35). Genes: UXS1 (A0A2K6PQX5)
  UDP-alpha-D-glucuronate + H(+) = UDP-alpha-D-xylose + CO2 [RHEA:23916]

Pathway: UDP-alpha-D-xylose biosynthesis (nucleotide-sugar biosynthesis) in Rhinopithecus roxellana.
